Organism: Polaribacter aestuariivivens. Proteins placed by automatic annotation (unreviewed entries).

Sub-pathway: N-formimidoyl-L-glutamate from L-histidine
Step 1 of 3: histidine ammonia-lyase (EC 4.3.1.3). Genes: hutH (FDT66_01110, A0A5S3NC84)
  L-histidine = trans-urocanate + NH4(+) [RHEA:21232]
Step 2 of 3: urocanate hydratase (EC 4.2.1.49). Genes: FDT66_01115 (A0A5S3NA49)
  4-imidazolone-5-propanoate = trans-urocanate + H2O [RHEA:13101]
Step 3 of 3: imidazolonepropionase (EC 3.5.2.7). Genes: hutI (FDT66_01120, A0A5S3NFE0)
  4-imidazolone-5-propanoate + H2O = N-formimidoyl-L-glutamate [RHEA:23660]

Sub-pathway: L-glutamate from N-formimidoyl-L-glutamate (hydrolase route)
Step 1 of 1: formimidoylglutamase (EC 3.5.3.8). Genes: hutG (FDT66_01125, A0A5S3NAF9)
  N-formimidoyl-L-glutamate + H2O = formamide + L-glutamate [RHEA:22492]

Pathway: L-histidine degradation into L-glutamate (amino-acid degradation) in Polaribacter aestuariivivens.
